Organism: Paenibacillus psychroresistens. Proteins placed by automatic annotation (unreviewed entries).

Other members. Genes: EHS13_19830 (A0A6B8RYP0)

Pathway: acetoin degradation (ketone degradation) in Paenibacillus psychroresistens.
